A KEGG organism pathway
Organism: Providencia zhejiangensis (Prokaryotes > Bacteria > Enterobacteria > Providencia)
The steps and any description are KEGG's general ones. This genome's genes are matched to them by orthology.
Only part of this genome's gene assignments is listed here.

[Interactions and regulation (reference wiring, genes placed by orthology)]
* Sulfate/Thiosulfate is linked to the complex of cysT + ACE2AM_07425 [cysP] (relation type not given).
* Orthophosphate is linked to the complex of pstA + pstC + pstS (relation type not given).
* L-Arginine is linked to artM (relation type not given).
* L-Glutamate/L-Aspartate is linked to the complex of gltK + ACE2AM_14605 [gltI] (relation type not given).
* Spermidine/Putrescine is linked to the complex of potA + potB + potC + potD (relation type not given).
* Thiamine is linked to thiQ (relation type not given).
* Molybdate is linked to the complex of modF + modA (relation type not given).
* Lipoprotein is linked to lolC/lolE (relation type not given).
* 2-Aminoethylphosphonate is linked to the complex of phnV + phnT + phnS + phnU (relation type not given).
* Lipopolysaccharide is linked to the complex of lptB + lptG + lptF (relation type not given).
* Heme is linked to the complex of ccmA + ccmB (relation type not given).
* Betaine/Choline/L-Proline is linked to the complex of proW + proX (relation type not given).
* L-Valine/L-Leucine/L-Isoleucine is linked to the complex of livF + livG + livH (relation type not given).
* D-Methionine is linked to ACE2AM_03460 [metQ] (relation type not given).
* Oligopeptide is linked to the complex of oppF + ACE2AM_09610 [oppD] + oppC + oppB (relation type not given).
* Dipeptide/Heme/5-Aminolevulinate is linked to the complex of dppF + dppD + dppC + dppB + dppA (relation type not given).
* Phospholipid is linked to the complex of mlaF + mlaE + mlaC + mlaD + mlaB (relation type not given).
* Vitamin B12 is linked to the complex of btuC + btuF (relation type not given).
* Zinc cation is linked to the complex of znuC + znuB + znuA (relation type not given).
* Fe2+/Manganese is linked to ACE2AM_11865 [sitB] (relation type not given).
* AI-2/D-Ribose/D-Xylose is linked to the complex of rbsC + rbsB (relation type not given).
* myo-Inositol is linked to ACE2AM_11320 [iatP] (relation type not given).

[Genes]
* livG (ACE2AM_16550): branched-chain amino acid transport system ATP-binding protein [K01995]
* livF (ACE2AM_16545): branched-chain amino acid transport system ATP-binding protein [K01996]
* livH (ACE2AM_16560): branched-chain amino acid transport system permease protein [K01997]
* proW (ACE2AM_14735): glycine betaine/proline transport system permease protein [K02001]
* proX (ACE2AM_14740): glycine betaine/proline transport system substrate-binding protein [K02002]
* modA (ACE2AM_14200): molybdate transport system substrate-binding protein [K02020]
* pstC (ACE2AM_01205): phosphate transport system permease protein [K02037]
* pstA (ACE2AM_01210): phosphate transport system permease protein [K02038]
* pstS (ACE2AM_01200): phosphate transport system substrate-binding protein [K02040]
* cysT (ACE2AM_07430): sulfate/thiosulfate transport system permease protein [K02046]
* ACE2AM_07425: sulfate ABC transporter substrate-binding protein [K02048]
* thiQ (ACE2AM_15580): thiamine transport system ATP-binding protein [K02062; EC 7.6.2.15]
* mlaF (ACE2AM_16280): phospholipid/cholesterol/gamma-HCH transport system ATP-binding protein [K02065]
* mlaE (ACE2AM_16275): phospholipid/cholesterol/gamma-HCH transport system permease protein [K02066]
* mlaD (ACE2AM_16270): phospholipid/cholesterol/gamma-HCH transport system substrate-binding protein [K02067]
* ACE2AM_03460: MetQ/NlpA family ABC transporter substrate-binding protein [K02073]
* ccmA (ACE2AM_04105): heme exporter protein A [K02193; EC 7.6.2.5]
* ccmB (ACE2AM_04110): heme exporter protein B [K02194]
* ccmD (ACE2AM_06000): heme exporter protein D [K02196]
* macB (ACE2AM_13735): macrolide transport system ATP-binding/permease protein [K05685; EC 7.6.2.-]
* modF (ACE2AM_14215): molybdate transport system ATP-binding protein [K05776]
* btuC (ACE2AM_11765): vitamin B12 transport system permease protein [K06073]
* rbsD (ACE2AM_00210): D-ribose pyranase [K06726; EC 5.4.99.62]
* btuF (ACE2AM_05585): vitamin B12 transport system substrate-binding protein [K06858]
* lptB (ACE2AM_16305): lipopolysaccharide export system ATP-binding protein [K06861; EC 7.5.2.5]
* lptF (ACE2AM_17290): lipopolysaccharide export system permease protein [K07091]
* mlaB (ACE2AM_16260): phospholipid transport system transporter-binding protein [K07122]
* mlaC (ACE2AM_16265): phospholipid transport system substrate-binding protein [K07323]
* lolC (ACE2AM_08750): lipoprotein-releasing system permease protein [K09808]
* lolE (ACE2AM_08760): lipoprotein-releasing system permease protein [K09808]
* ftsX (ACE2AM_16585): cell division transport system permease protein [K09811]
* ftsE (ACE2AM_16590): cell division transport system ATP-binding protein [K09812]
* znuA (ACE2AM_10855): zinc transport system substrate-binding protein [K09815]
* znuB (ACE2AM_10865): zinc transport system permease protein [K09816]
* znuC (ACE2AM_10860): zinc transport system ATP-binding protein [K09817; EC 7.2.2.20]
* artM (ACE2AM_13775): arginine transport system permease protein [K09998]
* ACE2AM_14605: glutamate/aspartate ABC transporter substrate-binding protein [K10001]
* gltK (ACE2AM_14615): glutamate/aspartate transport system permease protein [K10002]
* rbsB (ACE2AM_00225): ribose transport system substrate-binding protein [K10439]
* rbsC (ACE2AM_00220): ribose transport system permease protein [K10440]
* oppF (ACE2AM_09615): oligopeptide transport system ATP-binding protein [K10823]
* potD (ACE2AM_17020): spermidine/putrescine transport system substrate-binding protein [K11069]
* potC (ACE2AM_17025): spermidine/putrescine transport system permease protein [K11070]
* potB (ACE2AM_17030): spermidine/putrescine transport system permease protein [K11071]
* potA (ACE2AM_17035): spermidine/putrescine transport system ATP-binding protein [K11072; EC 7.6.2.11]
* phnS (ACE2AM_17385): 2-aminoethylphosphonate transport system substrate-binding protein [K11081]
* phnV (ACE2AM_17400): 2-aminoethylphosphonate transport system permease protein [K11082]
* phnU (ACE2AM_17395): 2-aminoethylphosphonate transport system permease protein [K11083]
* phnT (ACE2AM_17390): 2-aminoethylphosphonate transport system ATP-binding protein [K11084]
* msbA (ACE2AM_13505): lipid A ABC transporter ATP-binding protein/permease MsbA [K11085; EC 7.5.2.6]
* ACE2AM_11865: manganese/iron ABC transporter ATP-binding protein [K11607]
* lptG (ACE2AM_17285): lipopolysaccharide export system permease protein [K11720]
* dppA (ACE2AM_01420): dipeptide transport system substrate-binding protein [K12368]
* dppB (ACE2AM_01425): dipeptide transport system permease protein [K12369]
* dppC (ACE2AM_01430): dipeptide transport system permease protein [K12370]
* dppD (ACE2AM_01435): dipeptide transport system ATP-binding protein [K12371]
* dppF (ACE2AM_01440): dipeptide transport system ATP-binding protein [K12372]
* oppB (ACE2AM_09600): oligopeptide transport system permease protein [K15581]
* oppC (ACE2AM_09605): oligopeptide transport system permease protein [K15582]
* ACE2AM_09610: ABC transporter ATP-binding protein [K15583]
* cydC (ACE2AM_13685): ATP-binding cassette, subfamily C, bacterial CydC [K16012]
* cydD (ACE2AM_13680): ATP-binding cassette, subfamily C, bacterial CydD [K16013]
* ACE2AM_11320: ABC transporter permease [K17209]
* sapA (ACE2AM_11440): cationic peptide transport system substrate-binding protein [K19226]
* sapB (ACE2AM_11445): cationic peptide transport system permease protein [K19227]
* sapC (ACE2AM_11450): cationic peptide transport system permease protein [K19228]
* sapD (ACE2AM_11455): cationic peptide transport system ATP-binding protein [K19229]
* sapF (ACE2AM_11460): cationic peptide transport system ATP-binding protein [K19230]

This pathway is ABC transporters - Providencia zhejiangensis.
KEGG pathway pzn02010
Class: Environmental Information Processing > Membrane transport
